EDNRA
Organism: Macaca mulatta

Ligands in cell-cell communication lists:
- EDN1: listed by ConnectomeDB2025; inferred from the human pair; PMID 10770212, 7647976, 9082970
- EDN2: listed by ConnectomeDB2025; inferred from the human pair; PMID 9082970
- EDN3: listed by ConnectomeDB2025; inferred from the human pair; PMID 11982704